Cellular respiration > pyruvate oxidation > mitochondrial pyruvate dehydrogenase complex > E1 component subcomplex > alpha subunit
Chondrus crispus, MapMan bin assignment (Mercator4 X4, Ensembl Plants 39)

Identifier: 2.2.1.1.1
Parent bin: Cellular respiration > pyruvate oxidation > mitochondrial pyruvate dehydrogenase complex > E1 component subcomplex

Genes assigned to this bin (1):
- CHC_T00008732001 (pyruvate dehydrogenase E1 alpha subunit, mitochondrial precursor)
